1944633.3 (emmamglass/ProbioticsAndWomensHealth): Valine, leucine and isoleucine biosynthesis
Organism: Ornithinibacillus massiliensis
3 reactions and 3 genes.
The model file names no subsystems; reactions are grouped by the subsystem or pathway that their identifiers have in BiGG, VMH, KEGG or MetaCyc, so a group may be only a fragment of its pathway.
Gene identifiers with a prefix, such as vne:CFK40_18815, appear to be sequence matches in KEGG and can belong to other species.

reaction | equation | compartment | EC | gene rule | PMID
Acetolactate Synthase | Pyruvate + H+ + 2-Oxobutyrate <=> CO2 + 2-Aceto-2-hydroxybutanoate | cytosol | 2.2.1.6 | vne:CFK40_18815 | -
(S)-2-acetolactate pyruvate-lyase (carboxylating) | 2 Pyruvate + H+ => CO2 + (2S)-2-hydroxy-2-methyl-3-oxobutanoate | cytosol | 2.2.1.6, 4.1.3.18 | vne:CFK40_18815 | -
L-Isoleucine:NAD+ oxidoreductase(deaminating) | L-Isoleucine + H2O + NAD <=> 3MOP + NADH + NH3 + H+ | cytosol | 1.4.1.9 | vhl:BME96_09295 or ase:ACPL_4325 | -

Genes: vne:CFK40_18815, vhl:BME96_09295, ase:ACPL_4325